Organism: Mus musculus (translated from human by orthology)

Regulation collected from pathway and interaction resources:
Ar (Androgen receptor) regulates transcription of [this gene product] [HTRIdb; PMID 20610535]
Foxp3 (Forkhead box protein P3) regulates transcription of [this gene product] [HTRIdb; PMID 20554955]
Tp73 (Tumor protein p73) regulates transcription of [this gene product] [HTRIdb; PMID 21245298]
Binding partners, no direction known: Stx12 [HINT, Lit-BM-17; PMID 17159904, 33961781, 35271311, 26186194]

Target: Vti1a
Identifier: Q5FWJ7